# lipid metabolism > FA synthesis and FA elongation > Acetyl CoA Carboxylation > heteromeric Complex > alpha Carboxyltransferase

Organism: Eucalyptus grandis
Source: MapMan bin assignment (MapMan 3, Phytozome 201)

Genes assigned to this bin (3):
- LOC104433112 (acetyl-coenzyme A carboxylase carboxyl transferase subunit alpha, chloroplastic)
- LOC104433113 (acetyl-coenzyme A carboxylase carboxyl transferase subunit alpha, chloroplastic)
- LOC104442083 (acetyl-coenzyme A carboxylase carboxyl transferase subunit alpha, chloroplastic)

Identifier: 11.1.1.2.1
Parent bin: lipid metabolism > FA synthesis and FA elongation > Acetyl CoA Carboxylation > heteromeric Complex
